Purine metabolism - Granulicella tundricola
KEGG pathway acm00230
Organism: Granulicella tundricola (Prokaryotes > Bacteria > Acidobacteriota > Granulicella)
Derived from the reference map by orthology, which does not show that the pathway is active here.
Class: Metabolism > Nucleotide metabolism

[De novo purine biosynthesis, PRPP + glutamine => IMP (module M00048, complete in this genome)]
1) 5-Phospho-alpha-D-ribose 1-diphosphate + L-Glutamine => 5-Phosphoribosylamine. 5-Phosphoribosylamine + Diphosphate + L-Glutamate <=> L-Glutamine + 5-Phospho-alpha-D-ribose 1-diphosphate + H2O (R01072, EC 2.4.2.14). Catalysed by amidophosphoribosyltransferase: AciX9_3698.
2) 5-Phosphoribosylamine => 5'-Phosphoribosylglycinamide. ATP + 5-Phosphoribosylamine + Glycine <=> ADP + Orthophosphate + 5'-Phosphoribosylglycinamide (R04144, EC 6.3.4.13). Catalysed by phosphoribosylamine---glycine ligase: AciX9_3433.
3) 5'-Phosphoribosylglycinamide => 5'-Phosphoribosyl-N-formylglycinamide. 10-Formyltetrahydrofolate + 5'-Phosphoribosylglycinamide <=> Tetrahydrofolate + 5'-Phosphoribosyl-N-formylglycinamide (R04325, EC 2.1.2.2). Catalysed by phosphoribosylglycinamide formyltransferase 1: AciX9_3577.
4) 5'-Phosphoribosyl-N-formylglycinamide => 2-(Formamido)-N1-(5'-phosphoribosyl)acetamidine. ATP + 5'-Phosphoribosyl-N-formylglycinamide + L-Glutamine + H2O <=> ADP + Orthophosphate + 2-(Formamido)-N1-(5'-phosphoribosyl)acetamidine + L-Glutamate (R04463, EC 6.3.5.3). Catalysed by phosphoribosylformylglycinamidine synthase subunit PurS: AciX9_3348; phosphoribosylformylglycinamidine synthase subunit PurQ / glutaminase: AciX9_1330; phosphoribosylformylglycinamidine synthase subunit PurL: AciX9_3699.
5) 2-(Formamido)-N1-(5'-phosphoribosyl)acetamidine => Aminoimidazole ribotide. ATP + 2-(Formamido)-N1-(5'-phosphoribosyl)acetamidine <=> ADP + Orthophosphate + Aminoimidazole ribotide (R04208, EC 6.3.3.1). Catalysed by phosphoribosylformylglycinamidine cyclo-ligase: AciX9_3574.
6) Aminoimidazole ribotide => 5-Carboxyamino-1-(5-phospho-D-ribosyl)imidazole. ATP + Aminoimidazole ribotide + HCO3- <=> ADP + Orthophosphate + 5-Carboxyamino-1-(5-phospho-D-ribosyl)imidazole (R07404, EC 6.3.4.18). Catalysed by 5-(carboxyamino)imidazole ribonucleotide synthase: AciX9_0027.
7) 5-Carboxyamino-1-(5-phospho-D-ribosyl)imidazole <=> 1-(5-Phospho-D-ribosyl)-5-amino-4-imidazolecarboxylate (R07405, EC 5.4.99.18). Catalysed by 5-(carboxyamino)imidazole ribonucleotide mutase: AciX9_0028.
8) 1-(5-Phospho-D-ribosyl)-5-amino-4-imidazolecarboxylate <=> 1-(5'-Phosphoribosyl)-5-amino-4-(N-succinocarboxamide)-imidazole. ATP + 1-(5-Phospho-D-ribosyl)-5-amino-4-imidazolecarboxylate + L-Aspartate <=> ADP + Orthophosphate + 1-(5'-Phosphoribosyl)-5-amino-4-(N-succinocarboxamide)-imidazole (R04591, EC 6.3.2.6). Catalysed by phosphoribosylaminoimidazole-succinocarboxamide synthase: AciX9_2427.
9) 1-(5'-Phosphoribosyl)-5-amino-4-(N-succinocarboxamide)-imidazole <=> 1-(5'-Phosphoribosyl)-5-amino-4-imidazolecarboxamide. 1-(5'-Phosphoribosyl)-5-amino-4-(N-succinocarboxamide)-imidazole <=> Fumarate + 1-(5'-Phosphoribosyl)-5-amino-4-imidazolecarboxamide (R04559, EC 4.3.2.2). Catalysed by adenylosuccinate lyase: AciX9_1358.
10) 1-(5'-Phosphoribosyl)-5-amino-4-imidazolecarboxamide => 1-(5'-Phosphoribosyl)-5-formamido-4-imidazolecarboxamide. 10-Formyltetrahydrofolate + 1-(5'-Phosphoribosyl)-5-amino-4-imidazolecarboxamide <=> Tetrahydrofolate + 1-(5'-Phosphoribosyl)-5-formamido-4-imidazolecarboxamide (R04560, EC 2.1.2.3). Catalysed by phosphoribosylaminoimidazolecarboxamide formyltransferase / IMP cyclohydrolase: AciX9_1198.
11) 1-(5'-Phosphoribosyl)-5-formamido-4-imidazolecarboxamide <=> IMP. IMP + H2O <=> 1-(5'-Phosphoribosyl)-5-formamido-4-imidazolecarboxamide (R01127, EC 3.5.4.10). Catalysed by phosphoribosylaminoimidazolecarboxamide formyltransferase / IMP cyclohydrolase: AciX9_1198.

[Guanine ribonucleotide biosynthesis, IMP => GDP,GTP (module M00050, complete in this genome)]
1) IMP => Xanthosine 5'-phosphate. IMP + NAD+ + H2O <=> Xanthosine 5'-phosphate + NADH + H+ (R01130, EC 1.1.1.205). Catalysed by IMP dehydrogenase: AciX9_2909.
2) Xanthosine 5'-phosphate => GMP. ATP + Xanthosine 5'-phosphate + Ammonia <=> AMP + Diphosphate + GMP (R01230, EC 6.3.5.2). Catalysed by GMP synthase (glutamine-hydrolysing): AciX9_2114. Alternatively: ATP + Xanthosine 5'-phosphate + L-Glutamine + H2O <=> AMP + Diphosphate + GMP + L-Glutamate (R01231, EC 6.3.5.2). Catalysed by GMP synthase (glutamine-hydrolysing): AciX9_2114.
3) GMP <=> GDP. ATP + GMP <=> ADP + GDP (R00332, EC 2.7.4.8). Catalysed by guanylate kinase: AciX9_2614.
4) GDP <=> GTP. ATP + GDP <=> ADP + GTP (R00330, EC 2.7.4.6). Catalysed by nucleoside-diphosphate kinase: AciX9_3226.

[Adenine ribonucleotide biosynthesis, IMP => ADP,ATP (module M00049, complete in this genome)]
1) IMP => N6-(1,2-Dicarboxyethyl)-AMP. GTP + IMP + L-Aspartate <=> GDP + Orthophosphate + N6-(1,2-Dicarboxyethyl)-AMP (R01135, EC 6.3.4.4). Catalysed by adenylosuccinate synthase: AciX9_3501.
2) N6-(1,2-Dicarboxyethyl)-AMP => AMP. N6-(1,2-Dicarboxyethyl)-AMP <=> Fumarate + AMP (R01083, EC 4.3.2.2). Catalysed by adenylosuccinate lyase: AciX9_1358.
3) AMP <=> ADP. ATP + AMP <=> 2 ADP (R00127, EC 2.7.4.3). Catalysed by adenylate kinase: AciX9_2934.
4) ADP <=> ATP. ATP + NDP <=> ADP + Nucleoside triphosphate (R00331, EC 2.7.4.6). Catalysed by nucleoside-diphosphate kinase: AciX9_3226.

[Purine degradation, xanthine => urea (module M00546, partly present)]
1) Xanthine => Urate. Xanthine + NAD+ + H2O <=> Urate + NADH + H+ (R02103, EC 1.17.1.4). Catalysed by xanthine dehydrogenase YagR molybdenum-binding subunit: AciX9_1516, AciX9_4097; xanthine dehydrogenase YagS FAD-binding subunit: AciX9_1517, AciX9_4098; xanthine dehydrogenase YagT iron-sulfur-binding subunit: AciX9_1518, AciX9_4099.
2) Urate => 5-Hydroxyisourate. Urate + Oxygen + H2O <=> 5-Hydroxyisourate + Hydrogen peroxide (R02106, EC 1.7.3.3). Catalysed by urate oxidase: AciX9_2872.
3) 5-Hydroxyisourate => 5-Hydroxy-2-oxo-4-ureido-2,5-dihydro-1H-imidazole-5-carboxylate. 5-Hydroxyisourate + H2O <=> 5-Hydroxy-2-oxo-4-ureido-2,5-dihydro-1H-imidazole-5-carboxylate (R06601, EC 3.5.2.17). Catalysed by 5-hydroxyisourate hydrolase: AciX9_2871.
4) 5-Hydroxy-2-oxo-4-ureido-2,5-dihydro-1H-imidazole-5-carboxylate => (S)-Allantoin. 5-Hydroxy-2-oxo-4-ureido-2,5-dihydro-1H-imidazole-5-carboxylate <=> (S)-Allantoin + CO2 (R06604, EC 4.1.1.97). Catalysed by 2-oxo-4-hydroxy-4-carboxy-5-ureidoimidazoline decarboxylase: AciX9_2870.
5) (S)-Allantoin <=> Allantoate. (S)-Allantoin + H2O <=> Allantoate (R02425, EC 3.5.2.5). Catalysed by allantoinase: AciX9_2869.
6) Allantoate <=> Urea. Reaction R02422. No gene is listed for this step.

[Deoxyribonucleotide biosynthesis, ADP/GDP/CDP/UDP => dATP/dGTP/dCTP/dUTP (module M00053, partly present)]
1) ADP => dADP. dADP + Thioredoxin disulfide + H2O <=> Thioredoxin + ADP (R02017, EC 1.17.4.1). Catalysed by ribonucleoside-diphosphate reductase alpha chain: AciX9_0789.
2) dADP <=> dATP. ATP + dADP <=> ADP + dATP (R01137, EC 2.7.4.6). Catalysed by nucleoside-diphosphate kinase: AciX9_3226.
3) New starting compound: GDP => dGDP. dGDP + Thioredoxin disulfide + H2O <=> GDP + Thioredoxin (R02019, EC 1.17.4.1). Catalysed by ribonucleoside-diphosphate reductase alpha chain: AciX9_0789.
4) dGDP <=> dGTP. ATP + dGDP <=> ADP + dGTP (R01857, EC 2.7.4.6). Catalysed by nucleoside-diphosphate kinase: AciX9_3226.
5) New starting compound: CDP => dCDP. dCDP + Thioredoxin disulfide + H2O <=> Thioredoxin + CDP (R02024, EC 1.17.4.1). Catalysed by ribonucleoside-diphosphate reductase alpha chain: AciX9_0789.
6) dCDP => dCTP. ATP + dCDP <=> ADP + dCTP (R02326, EC 2.7.4.6). Catalysed by nucleoside-diphosphate kinase: AciX9_3226.
7) New starting compound: UDP => dUDP. dUDP + Thioredoxin disulfide + H2O <=> Thioredoxin + UDP (R02018, EC 1.17.4.1). Catalysed by ribonucleoside-diphosphate reductase alpha chain: AciX9_0789.
8) dUDP => dUTP. ATP + dUDP <=> ADP + dUTP (R02331, EC 2.7.4.6). Catalysed by nucleoside-diphosphate kinase: AciX9_3226.

[Adenine ribonucleotide degradation, AMP => Urate (module M00958, partly present)]
1) AMP => IMP. Reaction R00181. No gene is listed for this step.
2) IMP => Inosine. Reaction R01126. No gene is listed for this step.
3) From the substrate of step 1: AMP => Adenosine. Reaction R00183. No gene is listed for this step.
4) Adenosine => Inosine. Adenosine + H2O <=> Inosine + Ammonia (R01560, EC 3.5.4.4). Catalysed by adenosine deaminase: AciX9_0306; purine-nucleoside/S-methyl-5'-thioadenosine phosphorylase / adenosine deaminase: AciX9_2593.
5) Inosine <=> Hypoxanthine. Inosine + Orthophosphate <=> Hypoxanthine + alpha-D-Ribose 1-phosphate (R01863, EC 2.4.2.1). Catalysed by purine-nucleoside phosphorylase: AciX9_1060; purine-nucleoside/S-methyl-5'-thioadenosine phosphorylase / adenosine deaminase: AciX9_2593.
6) Hypoxanthine => Xanthine. Hypoxanthine + NAD+ + H2O <=> Xanthine + NADH + H+ (R01768, EC 1.17.1.4). Catalysed by xanthine dehydrogenase YagR molybdenum-binding subunit: AciX9_1516, AciX9_4097; xanthine dehydrogenase YagS FAD-binding subunit: AciX9_1517, AciX9_4098; xanthine dehydrogenase YagT iron-sulfur-binding subunit: AciX9_1518, AciX9_4099.
7) Xanthine => Urate. Reaction R02103 (AciX9_1516, AciX9_4097, AciX9_1517, AciX9_4098, AciX9_1518, AciX9_4099), as in step 1 of module M00546.

[Guanine ribonucleotide degradation, GMP => Urate (module M00959, partly present)]
1) GMP => Guanosine. Reaction R01227. No gene is listed for this step.
2) Guanosine <=> Guanine. Guanosine + Orthophosphate <=> Guanine + alpha-D-Ribose 1-phosphate (R02147, EC 2.4.2.1). Catalysed by purine-nucleoside phosphorylase: AciX9_1060; purine-nucleoside/S-methyl-5'-thioadenosine phosphorylase / adenosine deaminase: AciX9_2593.
3) Guanine => Xanthine. Guanine + H2O <=> Xanthine + Ammonia (R01676, EC 3.5.4.3). Catalysed by guanine deaminase: AciX9_2868.
4) Xanthine => Urate. Reaction R02103 (AciX9_1516, AciX9_4097, AciX9_1517, AciX9_4098, AciX9_1518, AciX9_4099), as in step 1 of module M00546.

[Further reactions]
- D-Ribose 5-phosphate => 5-Phospho-alpha-D-ribose 1-diphosphate. ATP + D-Ribose 5-phosphate <=> AMP + 5-Phospho-alpha-D-ribose 1-diphosphate (R01049, EC 2.7.6.1). Catalysed by ribose-phosphate pyrophosphokinase: AciX9_0319.
- 1-(5'-Phosphoribosyl)-5-amino-4-imidazolecarboxamide <=> 5-Amino-4-imidazolecarboxyamide. 1-(5'-Phosphoribosyl)-5-amino-4-imidazolecarboxamide + Diphosphate <=> 5-Amino-4-imidazolecarboxyamide + 5-Phospho-alpha-D-ribose 1-diphosphate (R04378, EC 2.4.2.7). Catalysed by adenine phosphoribosyltransferase: AciX9_3044.
- Hypoxanthine => IMP. IMP + Diphosphate <=> Hypoxanthine + 5-Phospho-alpha-D-ribose 1-diphosphate (R01132, EC 2.4.2.8). Catalysed by hypoxanthine phosphoribosyltransferase: AciX9_1819.
- Adenine <=> Deoxyadenosine. Deoxyadenosine + Orthophosphate <=> Adenine + 2-Deoxy-D-ribose 1-phosphate (R02557, EC 2.4.2.1). Catalysed by purine-nucleoside phosphorylase: AciX9_1060.
- dAMP <=> dADP. ATP + dAMP <=> ADP + dADP (R01547, EC 2.7.4.3). Catalysed by adenylate kinase: AciX9_2934.
- Deoxyadenosine => Deoxyinosine. Deoxyadenosine + H2O <=> Deoxyinosine + Ammonia (R02556, EC 3.5.4.4). Catalysed by adenosine deaminase: AciX9_0306.
- Deoxyinosine <=> Hypoxanthine. Deoxyinosine + Orthophosphate <=> Hypoxanthine + 2-Deoxy-D-ribose 1-phosphate (R02748, EC 2.4.2.1). Catalysed by purine-nucleoside phosphorylase: AciX9_1060.
- AMP <=> Adenine. AMP + Diphosphate <=> Adenine + 5-Phospho-alpha-D-ribose 1-diphosphate (R00190, EC 2.4.2.7). Catalysed by adenine phosphoribosyltransferase: AciX9_3044.
- Adenosine <=> Adenine. Adenosine + Orthophosphate <=> Adenine + alpha-D-Ribose 1-phosphate (R01561, EC 2.4.2.1). Catalysed by purine-nucleoside phosphorylase: AciX9_1060; purine-nucleoside/S-methyl-5'-thioadenosine phosphorylase / adenosine deaminase: AciX9_2593.
- Xanthine => Xanthosine 5'-phosphate. Xanthosine 5'-phosphate + Diphosphate <=> Xanthine + 5-Phospho-alpha-D-ribose 1-diphosphate (R02142, EC 2.4.2.8). Catalysed by hypoxanthine phosphoribosyltransferase: AciX9_1819.
- Xanthosine <=> Xanthine. Xanthosine + Orthophosphate <=> Xanthine + alpha-D-Ribose 1-phosphate (R02297, EC 2.4.2.1). Catalysed by purine-nucleoside phosphorylase: AciX9_1060.
- Allantoate => (S)-Ureidoglycine. Allantoate + H2O <=> (S)-Ureidoglycine + Ammonia + CO2 (R02423, EC 3.5.3.9). Catalysed by allantoate deiminase: AciX9_2873.
- (S)-Ureidoglycine => (S)-Ureidoglycolate. (S)-Ureidoglycine + H2O <=> (S)-Ureidoglycolate + Ammonia (R05554, EC 3.5.3.26). Catalysed by (S)-ureidoglycine aminohydrolase: AciX9_2874.
- (S)-Ureidoglycolate <=> Ammonia + CO2 + Glyoxylate. (S)-Ureidoglycolate + H2O <=> Glyoxylate + 2 Ammonia + CO2 (R00469, EC 3.5.1.116). Catalysed by ureidoglycolate amidohydrolase: AciX9_2875.
- ADP => P1,P4-Bis(5'-adenosyl)tetraphosphate. ADP + ATP <=> Orthophosphate + P1,P4-Bis(5'-adenosyl)tetraphosphate (R00126, EC 2.7.7.53). Catalysed by ATP adenylyltransferase: AciX9_3617.
- ATP => AMP. ATP + H2O <=> AMP + Diphosphate (R00087, EC 3.6.1.9). Catalysed by nucleoside triphosphate diphosphatase: AciX9_2384.
- ATP => 3',5'-Cyclic AMP. ATP <=> 3',5'-Cyclic AMP + Diphosphate (R00089, EC 4.6.1.1). Catalysed by adenylate cyclase, class 2: AciX9_1488.
- 3',5'-Cyclic AMP => AMP. 3',5'-Cyclic AMP + H2O <=> AMP (R00191, EC 3.1.4.53). Catalysed by 3',5'-cyclic-AMP phosphodiesterase: AciX9_1383.
- Guanine => GMP. GMP + Diphosphate <=> Guanine + 5-Phospho-alpha-D-ribose 1-diphosphate (R01229, EC 2.4.2.8). Catalysed by hypoxanthine phosphoribosyltransferase: AciX9_1819.
- dGTP => dGMP. dGTP + H2O <=> dGMP + Diphosphate (R01855, EC 3.6.1.-). Catalysed by XTP/dITP diphosphohydrolase: AciX9_1390.
- dGMP <=> dGDP. ATP + dGMP <=> ADP + dGDP (R02090, EC 2.7.4.8). Catalysed by guanylate kinase: AciX9_2614.
- N6-Succino-2-amino-2'-deoxyadenylate => dZMP. N6-Succino-2-amino-2'-deoxyadenylate <=> dZMP + Fumarate (R12851, EC 4.3.2.2). Catalysed by adenylosuccinate lyase: AciX9_1358.
- dZMP => dZDP. dZMP + ATP <=> dZDP + ADP (R12852, EC 2.7.4.8). Catalysed by guanylate kinase: AciX9_2614.
- dZDP => dZTP. dZDP + ATP <=> dZTP + ADP (R12853, EC 2.7.4.6). Catalysed by nucleoside-diphosphate kinase: AciX9_3226.
- Deoxyguanosine <=> Guanine. Deoxyguanosine + Orthophosphate <=> Guanine + 2-Deoxy-D-ribose 1-phosphate (R01969, EC 2.4.2.1). Catalysed by purine-nucleoside phosphorylase: AciX9_1060.
- dGTP => Deoxyguanosine. dGTP + H2O <=> Deoxyguanosine + Triphosphate (R01856, EC 3.1.5.1). Catalysed by dGTPase: AciX9_1200.
- GTP => GMP. GTP + H2O <=> GMP + Diphosphate (R00426, EC 3.6.1.9). Catalysed by nucleoside triphosphate diphosphatase: AciX9_2384.
- GTP => Guanosine 3'-diphosphate 5'-triphosphate. ATP + GTP <=> AMP + Guanosine 3'-diphosphate 5'-triphosphate (R00429, EC 2.7.6.5). Catalysed by GTP diphosphokinase / guanosine-3',5'-bis(diphosphate) 3'-diphosphatase: AciX9_3695.
- Guanosine 3'-diphosphate 5'-triphosphate <=> Guanosine 3',5'-bis(diphosphate). Guanosine 3'-diphosphate 5'-triphosphate + H2O <=> Guanosine 3',5'-bis(diphosphate) + Orthophosphate (R03409, EC 3.6.1.11, 3.6.1.40). Catalysed by exopolyphosphatase / guanosine-5'-triphosphate,3'-diphosphate pyrophosphatase: AciX9_0967.
- Guanosine 3',5'-bis(diphosphate) <=> GDP. Guanosine 3',5'-bis(diphosphate) + H2O <=> GDP + Diphosphate (R00336, EC 3.1.7.2). Catalysed by GTP diphosphokinase / guanosine-3',5'-bis(diphosphate) 3'-diphosphatase: AciX9_3695.
- GTP => 3',5'-Cyclic GMP. GTP <=> 3',5'-Cyclic GMP + Diphosphate (R00434, EC 4.6.1.1). Catalysed by adenylate cyclase, class 2: AciX9_1488.
- IDP <=> ITP. ATP + IDP <=> ADP + ITP (R00722, EC 2.7.4.6). Catalysed by nucleoside-diphosphate kinase: AciX9_3226.
- ITP => IMP. ITP + H2O <=> IMP + Diphosphate (R00720, EC 3.6.1.66). Catalysed by XTP/dITP diphosphohydrolase: AciX9_1390; nucleoside triphosphate diphosphatase: AciX9_2384.
- ADP-ribose => D-Ribose 5-phosphate. ADP-ribose + H2O <=> AMP + D-Ribose 5-phosphate (R01054, EC 3.6.1.13, 3.6.1.-). Catalysed by ADP-ribose diphosphatase: AciX9_2649.
- alpha-D-Ribose 1-phosphate <=> D-Ribose 5-phosphate (R01057, EC 5.4.2.2). Catalysed by phosphoglucomutase: AciX9_2527, AciX9_2688.
- XTP => Xanthosine 5'-phosphate. XTP + H2O <=> Xanthosine 5'-phosphate + Diphosphate (R02720, EC 3.6.1.66). Catalysed by XTP/dITP diphosphohydrolase: AciX9_1390.
- dIDP <=> dITP. ATP + dIDP <=> ADP + dITP (R03530, EC 2.7.4.6). Catalysed by nucleoside-diphosphate kinase: AciX9_3226.
- dITP => 2'-Deoxyinosine 5'-phosphate. dITP + H2O <=> 2'-Deoxyinosine 5'-phosphate + Diphosphate (R03531, EC 3.6.1.66). Catalysed by XTP/dITP diphosphohydrolase: AciX9_1390.
- 2',3'-Cyclic AMP => 3'-AMP. 2',3'-Cyclic AMP + H2O <=> 3'-AMP (R03537, EC 3.1.4.16). Catalysed by 2',3'-cyclic-nucleotide 2'-phosphodiesterase: AciX9_2419.
- 2',3'-Cyclic GMP => Guanosine 3'-phosphate. 2',3'-Cyclic GMP + H2O <=> Guanosine 3'-phosphate (R05135, EC 3.1.4.16). Catalysed by 2',3'-cyclic-nucleotide 2'-phosphodiesterase: AciX9_2419.
- Sulfate => Adenylyl sulfate. ATP + Sulfate <=> Diphosphate + Adenylyl sulfate (R00529, EC 2.7.7.4). Catalysed by sulfate adenylyltransferase subunit 1: AciX9_0184; sulfate adenylyltransferase subunit 2: AciX9_0185.
- Adenylyl sulfate => 3'-Phosphoadenylyl sulfate. ATP + Adenylyl sulfate <=> ADP + 3'-Phosphoadenylyl sulfate (R00509, EC 2.7.1.25). Catalysed by adenylylsulfate kinase: AciX9_0799.
- Adenylyl sulfate => P1,P4-Bis(5'-adenosyl)tetraphosphate. Adenylyl sulfate + ATP <=> Sulfate + P1,P4-Bis(5'-adenosyl)tetraphosphate (R01618, EC 2.7.7.53). Catalysed by ATP adenylyltransferase: AciX9_3617.

[Modules complete in this genome]
- De novo purine biosynthesis, PRPP + glutamine => IMP (M00048)
- Adenine ribonucleotide biosynthesis, IMP => ADP,ATP (M00049)
- Guanine ribonucleotide biosynthesis, IMP => GDP,GTP (M00050)
- PRPP biosynthesis, ribose-5P => PRPP (M00005)
